# Cellular respiration > pyruvate oxidation > mitochondrial pyruvate dehydrogenase complex > regulation

Organism: Physcomitrium patens
Source: MapMan bin assignment (PLAZA 5.0)

Cellular respiration > pyruvate oxidation > mitochondrial pyruvate dehydrogenase complex > regulation > pyruvate dehydrogenase kinase (2):
LOC112292562, LOC112286524

Identifier: 2.2.1.4
Parent bin: Cellular respiration > pyruvate oxidation > mitochondrial pyruvate dehydrogenase complex
Child terms with annotated genes: Cellular respiration > pyruvate oxidation > mitochondrial pyruvate dehydrogenase complex > regulation > pyruvate dehydrogenase kinase (2)
